# Glycolysis / Gluconeogenesis - Caulobacter henricii
KEGG pathway chq00010
Organism: Caulobacter henricii (Prokaryotes > Bacteria > Alphaproteobacteria > Caulobacter)
Genes are placed on KEGG's reference pathway by orthology. The organism may not use every step.
Class: Metabolism > Carbohydrate metabolism

[Gluconeogenesis, oxaloacetate => fructose-6P (module M00003, complete in this genome)]
Step 1: Oxaloacetate => Phosphoenolpyruvate. GTP + Oxaloacetate <=> GDP + Phosphoenolpyruvate + CO2 (R00431, EC 4.1.1.32). Catalysed by phosphoenolpyruvate carboxykinase (GTP): AQ619_06565. Alternatively: ITP + Oxaloacetate <=> IDP + Phosphoenolpyruvate + CO2 (R00726, EC 4.1.1.32). Catalysed by phosphoenolpyruvate carboxykinase (GTP): AQ619_06565.
Step 2: Phosphoenolpyruvate <=> 2-Phospho-D-glycerate. 2-Phospho-D-glycerate <=> Phosphoenolpyruvate + H2O (R00658, EC 4.2.1.11). Catalysed by enolase 1/2/3: eno (AQ619_08920).
Step 3: 2-Phospho-D-glycerate <=> 3-Phospho-D-glycerate (R01518, EC 5.4.2.11). Catalysed by 2,3-bisphosphoglycerate-dependent phosphoglycerate mutase: gpmA (AQ619_11035).
Step 4: 3-Phospho-D-glycerate <=> 3-Phospho-D-glyceroyl phosphate. ATP + 3-Phospho-D-glycerate <=> ADP + 3-Phospho-D-glyceroyl phosphate (R01512, EC 2.7.2.3). Catalysed by phosphoglycerate kinase: pgk (AQ619_15125).
Step 5: 3-Phospho-D-glyceroyl phosphate <=> D-Glyceraldehyde 3-phosphate. D-Glyceraldehyde 3-phosphate + Orthophosphate + NAD+ <=> 3-Phospho-D-glyceroyl phosphate + NADH + H+ (R01061, EC 1.2.1.12). Catalysed by glyceraldehyde 3-phosphate dehydrogenase (phosphorylating): gapA (AQ619_15120).
Step 6: D-Glyceraldehyde 3-phosphate <=> Glycerone phosphate (R01015, EC 5.3.1.1). Catalysed by triosephosphate isomerase (TIM): AQ619_08950.
Step 7: Glycerone phosphate + D-Glyceraldehyde 3-phosphate <=> D-Fructose 1,6-bisphosphate. D-Fructose 1,6-bisphosphate <=> Glycerone phosphate + D-Glyceraldehyde 3-phosphate (R01068, EC 4.1.2.13). Catalysed by fructose-bisphosphate aldolase, class II: AQ619_15130.
Step 8: D-Fructose 1,6-bisphosphate => D-Fructose 6-phosphate. D-Fructose 1,6-bisphosphate + H2O <=> D-Fructose 6-phosphate + Orthophosphate (R00762, EC 3.1.3.11). Catalysed by fructose-1,6-bisphosphatase I: AQ619_09830; fructose-1,6-bisphosphatase II / sedoheptulose-1,7-bisphosphatase: glpX (AQ619_09835).

[Pyruvate oxidation, pyruvate => acetyl-CoA (module M00307, complete in this genome)]
Step 1: Pyruvate + Thiamin diphosphate => 2-(alpha-Hydroxyethyl)thiamine diphosphate. Pyruvate + Thiamin diphosphate <=> 2-(alpha-Hydroxyethyl)thiamine diphosphate + CO2 (R00014, EC 1.2.4.1). Catalysed by pyruvate dehydrogenase E1 component subunit alpha: AQ619_08910; pyruvate dehydrogenase E1 component subunit beta: AQ619_08905; pyruvate dehydrogenase E1 component: AQ619_06695.
Step 2: 2-(alpha-Hydroxyethyl)thiamine diphosphate + Enzyme N6-(lipoyl)lysine <=> [Dihydrolipoyllysine-residue acetyltransferase] S-acetyldihydrolipoyllysine + Thiamin diphosphate (R03270, EC 1.2.4.1). Catalysed by pyruvate dehydrogenase E1 component subunit alpha: AQ619_08910; pyruvate dehydrogenase E1 component subunit beta: AQ619_08905; pyruvate dehydrogenase E1 component: AQ619_06695.
Step 3: [Dihydrolipoyllysine-residue acetyltransferase] S-acetyldihydrolipoyllysine <=> Acetyl-CoA + Enzyme N6-(dihydrolipoyl)lysine. Acetyl-CoA + Enzyme N6-(dihydrolipoyl)lysine <=> CoA + [Dihydrolipoyllysine-residue acetyltransferase] S-acetyldihydrolipoyllysine (R02569, EC 2.3.1.12). Catalysed by pyruvate dehydrogenase E2 component (dihydrolipoyllysine-residue acetyltransferase): AQ619_08900.
Alternative to steps 1-3: Pyruvate => Acetyl-CoA. Pyruvate + CoA + NAD+ <=> Acetyl-CoA + CO2 + NADH + H+ (R00209, EC 1.2.1.104). Catalysed by pyruvate dehydrogenase E1 component subunit alpha: AQ619_08910; pyruvate dehydrogenase E1 component subunit beta: AQ619_08905; pyruvate dehydrogenase E1 component: AQ619_06695; dihydrolipoyl dehydrogenase: AQ619_15590, AQ619_08890; pyruvate dehydrogenase E2 component (dihydrolipoyllysine-residue acetyltransferase): AQ619_08900.
Step 4: Enzyme N6-(dihydrolipoyl)lysine <=> Enzyme N6-(lipoyl)lysine. Enzyme N6-(dihydrolipoyl)lysine + NAD+ <=> Enzyme N6-(lipoyl)lysine + NADH + H+ (R07618, EC 1.8.1.4). Catalysed by dihydrolipoyl dehydrogenase: AQ619_15590, AQ619_08890.

[Glycolysis (Embden-Meyerhof pathway), glucose => pyruvate (module M00001, partly present)]
Step 1: alpha-D-Glucose => alpha-D-Glucose 6-phosphate. ATP + alpha-D-Glucose <=> ADP + alpha-D-Glucose 6-phosphate (R01786, EC 2.7.1.2). Catalysed by glucokinase: AQ619_11580.
Step 2: alpha-D-Glucose 6-phosphate <=> D-Fructose 6-phosphate (R13199, EC 5.3.1.9). Catalysed by glucose-6-phosphate isomerase: AQ619_00945.
Step 3: D-Fructose 6-phosphate => D-Fructose 1,6-bisphosphate. Reaction R00756 or R05805. No gene is listed for this step.
Step 4: D-Fructose 1,6-bisphosphate <=> Glycerone phosphate + D-Glyceraldehyde 3-phosphate. Reaction R01068 (AQ619_15130), as in step 7 of module M00003.
Step 5: Glycerone phosphate <=> D-Glyceraldehyde 3-phosphate. Reaction R01015 (AQ619_08950), as in step 6 of module M00003.
Step 6: D-Glyceraldehyde 3-phosphate <=> 3-Phospho-D-glyceroyl phosphate. Reaction R01061 (gapA), as in step 5 of module M00003.
Step 7: 3-Phospho-D-glyceroyl phosphate <=> 3-Phospho-D-glycerate. Reaction R01512 (pgk), as in step 4 of module M00003.
Step 8: 3-Phospho-D-glycerate <=> 2-Phospho-D-glycerate. Reaction R01518 (gpmA), as in step 3 of module M00003.
Step 9: 2-Phospho-D-glycerate <=> Phosphoenolpyruvate. Reaction R00658 (eno), as in step 2 of module M00003.
Step 10: Phosphoenolpyruvate => Pyruvate. ATP + Pyruvate <=> ADP + Phosphoenolpyruvate (R00200, EC 2.7.1.40). Catalysed by pyruvate kinase: AQ619_11565.

[Further reactions]
alpha-D-Glucose <=> beta-D-Glucose (R01602, EC 5.1.3.3). Catalysed by aldose 1-epimerase: AQ619_01995.
beta-D-Glucose => beta-D-Glucose 6-phosphate. ATP + beta-D-Glucose <=> ADP + beta-D-Glucose 6-phosphate (R01600, EC 2.7.1.2). Catalysed by glucokinase: AQ619_11580.
alpha-D-Glucose 6-phosphate <=> beta-D-Glucose 6-phosphate (R02739, EC 5.3.1.9). Catalysed by glucose-6-phosphate isomerase: AQ619_00945.
alpha-D-Glucose 6-phosphate <=> beta-D-Fructose 6-phosphate (R02740, EC 5.3.1.9). Catalysed by glucose-6-phosphate isomerase: AQ619_00945.
Pyruvate <=> Phosphoenolpyruvate. ATP + Pyruvate + Orthophosphate <=> AMP + Phosphoenolpyruvate + Diphosphate (R00206, EC 2.7.9.1). Catalysed by pyruvate, orthophosphate dikinase: AQ619_09275.
Acetate => Acetyl-CoA. ATP + Acetate + CoA <=> AMP + Diphosphate + Acetyl-CoA (R00235, EC 6.2.1.1). Catalysed by acetyl-CoA synthetase: AQ619_16995.
Acetaldehyde <=> Acetate. Acetaldehyde + NAD+ + H2O <=> Acetate + NADH + H+ (R00710, EC 1.2.1.3). Catalysed by aldehyde dehydrogenase (NAD+): AQ619_01955.
Ethanol <=> Acetaldehyde. Ethanol + NAD+ <=> Acetaldehyde + NADH + H+ (R00754, EC 1.1.1.1). Catalysed by S-(hydroxymethyl)glutathione dehydrogenase / alcohol dehydrogenase: AQ619_05240, AQ619_13630.
D-Glucose 1-phosphate <=> alpha-D-Glucose 6-phosphate (R00959, EC 5.4.2.2). Catalysed by phosphoglucomutase: AQ619_16725; phosphomannomutase / phosphoglucomutase: AQ619_11050.

[Modules complete in this genome]
Glycolysis, core module involving three-carbon compounds (M00002)
Gluconeogenesis, oxaloacetate => fructose-6P (M00003)
Pyruvate oxidation, pyruvate => acetyl-CoA (M00307)
